Succinyl-CoA degradation in Trichoderma parareesei

Class: Ketone metabolism. Proteins placed by automatic annotation (unreviewed entries).

Sub-pathway: acetoacetyl-CoA from succinyl-CoA
Step 1 of 1: 3-oxoacid CoA-transferase (EC 2.8.3.5). Genes: A9Z42_0026180 (A0A2H2Z3C9), A9Z42_0042010 (A0A2H2Z8F7)
  a 3-oxo acid + succinyl-CoA = a 3-oxoacyl-CoA + succinate [RHEA:24564]
